A KEGG organism pathway
Organism: Caldicellulosiruptor bescii (Prokaryotes > Bacteria > other Bacillota > Caldicellulosiruptor)
Projected from a reference pathway through KEGG orthologs, so not all of it need apply to this organism.

[Interactions and regulation (reference wiring, genes placed by orthology)]
* Orthophosphate is linked to the complex of Athe_1483 [pstB] + Athe_1163 [pstA] + Athe_1162 [pstC] + Athe_1161 [pstS]/Athe_2753 [pstS] (relation type not given).
* Tungstate is linked to the complex of Athe_0826 [tupC] + Athe_0825 [tupB] + Athe_0824 [tupA] (relation type not given).
* Lipopolysaccharide is linked to the complex of Athe_0053 [wzt] + Athe_0052 [wzm] (relation type not given).
* Alkanesulfonate is linked to the complex of Athe_1183 [ssuB] + Athe_1184 [ssuC] + Athe_1182 [ssuA] (relation type not given).
* Sodium cation is linked to the complex of Athe_0113 [natA] + Athe_0112 [natB] (relation type not given).
* Maltose/Maltodextrin is linked to Athe_1803 [msmX] (relation type not given).
* Galactose oligosaccharide/Cyclomaltodextrin/Maltodextrin is linked to the complex of Athe_1803 [msmX] + Athe_2577 [ganQ] + Athe_2578 [ganP] + Athe_2574 [cycB] (relation type not given).
* L-Valine/L-Leucine/L-Isoleucine is linked to the complex of Athe_1384 [livF] + Athe_1385 [livG] + Athe_1386 [livM] + Athe_1387 [livH] + Athe_0523 [livK]/Athe_1388 [livK] (relation type not given).
* Melibiose/Raffinose/Isomaltotriose is linked to the complex of Athe_1803 [msmX] + Athe_0616 [msmG] + Athe_0615 [msmF] + Athe_0598 [msmE]/Athe_0614 [msmE] (relation type not given).
* Mannitol/D-Sorbitol is linked to Athe_1803 [msmX] (relation type not given).
* Sucrose/Maltose/alpha,alpha-Trehalose is linked to Athe_1803 [msmX] (relation type not given).
* Pectate/D-Galacturonate is linked to the complex of Athe_2374 [togN] + Athe_2375 [togM] + Athe_2376 [togB] (relation type not given).
* Aldotetraouronic acid is linked to the complex of Athe_0086 [lplC] group (Athe_0086 [lplC], Athe_0596 [lplC], Athe_0851 [lplC], Athe_2030 [lplC], Athe_2053 [lplC], Athe_2092 [lplC], Athe_2332 [lplC], Athe_2552 [lplC]) + Athe_0085 [lplB] group (Athe_0085 [lplB], Athe_0595 [lplB], Athe_0850 [lplB], Athe_2031 [lplB], Athe_2054 [lplB], Athe_2093 [lplB], Athe_2331 [lplB], Athe_2553 [lplB]) + Athe_0087 [lplA] group (Athe_0087 [lplA], Athe_0597 [lplA], Athe_0847 [lplA], Athe_0849 [lplA], Athe_2029 [lplA], Athe_2032 [lplA], Athe_2052 [lplA], Athe_2091 [lplA], Athe_2330 [lplA], Athe_2378 [lplA], Athe_2554 [lplA]) (relation type not given).
* Oligopeptide is linked to the complex of Athe_1914 [oppF] + Athe_1915 [oppD] + Athe_1916 [oppC] + Athe_1917 [oppB] + Athe_1913 [oppA] (relation type not given).
* alpha,alpha-Trehalose/Maltose is linked to the complex of Athe_2308 [thuG] + Athe_2309 [thuF] + Athe_2310 [thuE] (relation type not given).
* Cellobiose is linked to Athe_1803 [msmX] (relation type not given).
* alpha-1,5-L-Arabinobiose/alpha-1,5-L-Arabinotriose/alpha-1,5-L-Arabinotetraose is linked to Athe_1803 [msmX] (relation type not given).
* Chitobiose is linked to Athe_1803 [msmX] (relation type not given).
* D-Glucose/D-Mannose is linked to Athe_1803 [msmX] (relation type not given).
* Adenosine/Inosine/Uridine is linked to the complex of Athe_1783 [bmpA] + Athe_1779 [nupC] + Athe_1781 [nupA] + Athe_1780 [nupB] (relation type not given).
* Zinc cation is linked to the complex of Athe_2191 [znuC] + Athe_2192 [znuB] + Athe_2190 [znuA] (relation type not given).
* D-Xylose is linked to the complex of Athe_0106 [xylG] + Athe_0107 [xylH] + Athe_0101 [xylF]/Athe_0105 [xylF] (relation type not given).
* AI-2/D-Ribose/D-Xylose is linked to the complex of Athe_2266 [rbsA]/Athe_2268 [rbsA] + Athe_2265 [rbsC] + Athe_2264 [rbsB] (relation type not given).
* Cobalt ion is linked to the complex of Athe_0859 [cbiQ] + Athe_0860 [cbiO] (relation type not given).
* Nickel is linked to the complex of Athe_0859 [cbiQ] + Athe_0860 [cbiO] (relation type not given).
* Biotin is linked to Athe_2544 [bioY]/Athe_2725 [bioY] (relation type not given).
* Biotin is linked to the complex of Athe_1686 [ecfT] + Athe_1688 [ecfA1] + Athe_2544 [bioY]/Athe_2725 [bioY] + Athe_1687 [ecfA2] (relation type not given).

[Genes]
* Athe_0824: extracellular solute-binding protein family 1 [K05772]
* Athe_0825: binding-protein-dependent transport systems inner membrane component [K05773]
* Athe_0826: ABC transporter related [K06857; EC 7.3.2.6]
* Athe_1182: aliphatic sulfonates family ABC transporter, periplsmic ligand-binding protein [K15553]
* Athe_1184: binding-protein-dependent transport systems inner membrane component [K15554]
* Athe_1183: ABC transporter related [K15555; EC 7.6.2.14]
* Athe_1803: ABC transporter related [K10112; EC 7.5.2.-]
* Athe_2574: extracellular solute-binding protein family 1 [K15770]
* Athe_2578: binding-protein-dependent transport systems inner membrane component [K15771]
* Athe_2577: binding-protein-dependent transport systems inner membrane component [K15772]
* Athe_0598: extracellular solute-binding protein family 1 [K10117]
* Athe_0614: extracellular solute-binding protein family 1 [K10117]
* Athe_0615: binding-protein-dependent transport systems inner membrane component [K10118]
* Athe_0616: binding-protein-dependent transport systems inner membrane component [K10119]
* Athe_2376: extracellular solute-binding protein family 1 [K10192]
* Athe_2375: binding-protein-dependent transport systems inner membrane component [K10193]
* Athe_2374: binding-protein-dependent transport systems inner membrane component [K10194]
* Athe_0087: extracellular solute-binding protein [K17318]
* Athe_0597: extracellular solute-binding protein family 1 [K17318]
* Athe_0847: extracellular solute-binding protein family 1 [K17318]
* Athe_0849: extracellular solute-binding protein family 1 [K17318]
* Athe_2029: ABC-type sugar transport system periplasmic component-like protein [K17318]
* Athe_2032: extracellular solute-binding protein family 1 [K17318]
* Athe_2052: extracellular solute-binding protein family 1 [K17318]
* Athe_2091: extracellular solute-binding protein family 1 [K17318]
* Athe_2330: extracellular solute-binding protein family 1 [K17318]
* Athe_2378: extracellular solute-binding protein family 1 [K17318]
* Athe_2554: extracellular solute-binding protein family 1 [K17318]
* Athe_0085: binding-protein-dependent transport systems inner membrane component [K17319]
* Athe_0595: binding-protein-dependent transport systems inner membrane component [K17319]
* Athe_0850: binding-protein-dependent transport systems inner membrane component [K17319]
* Athe_2031: binding-protein-dependent transport systems inner membrane component [K17319]
* Athe_2054: binding-protein-dependent transport systems inner membrane component [K17319]
* Athe_2093: binding-protein-dependent transport systems inner membrane component [K17319]
* Athe_2331: binding-protein-dependent transport systems inner membrane component [K17319]
* Athe_2553: binding-protein-dependent transport systems inner membrane component [K17319]
* Athe_0086: binding-protein-dependent transport systems inner membrane component [K17320]
* Athe_0596: binding-protein-dependent transport systems inner membrane component [K17320]
* Athe_0851: binding-protein-dependent transport systems inner membrane component [K17320]
* Athe_2030: binding-protein-dependent transport systems inner membrane component [K17320]
* Athe_2053: binding-protein-dependent transport systems inner membrane component [K17320]
* Athe_2092: binding-protein-dependent transport systems inner membrane component [K17320]
* Athe_2332: binding-protein-dependent transport systems inner membrane component [K17320]
* Athe_2552: binding-protein-dependent transport systems inner membrane component [K17320]
* Athe_2310: extracellular solute-binding protein family 1 [K10236]
* Athe_2309: binding-protein-dependent transport systems inner membrane component [K10237]
* Athe_2308: binding-protein-dependent transport systems inner membrane component [K10238]
* Athe_1783: basic membrane lipoprotein [K07335]
* Athe_1780: inner-membrane translocator [K23535]
* Athe_1779: inner-membrane translocator [K23536]
* Athe_1781: ABC transporter related [K23537]
* Athe_2264: periplasmic binding protein/LacI transcriptional regulator [K10439]
* Athe_2265: Monosaccharide-transporting ATPase [K10440]
* Athe_2266: ABC transporter related [K10441; EC 7.5.2.7]
* Athe_2268: ABC transporter related [K10441; EC 7.5.2.7]
* Athe_0101: Monosaccharide-transporting ATPase [K10543]
* Athe_0105: D-xylose ABC transporter, periplasmic substrate-binding protein [K10543]
* Athe_0107: Monosaccharide-transporting ATPase [K10544]
* Athe_0106: ABC transporter related [K10545; EC 7.5.2.10]
* Athe_1161: phosphate binding protein [K02040]
* Athe_2753: phosphate binding protein [K02040]
* Athe_1162: phosphate ABC transporter, inner membrane subunit PstC [K02037]
* Athe_1163: phosphate ABC transporter, inner membrane subunit PstA [K02038]
* Athe_1483: phosphate ABC transporter, ATPase subunit [K02036; EC 7.3.2.1]
* Athe_0523: Extracellular ligand-binding receptor [K01999]
* Athe_1388: Extracellular ligand-binding receptor [K01999]
* Athe_1387: inner-membrane translocator [K01997]
* Athe_1386: inner-membrane translocator [K01998]
* Athe_1385: ABC transporter related [K01995]
* Athe_1384: ABC transporter related [K01996]
* Athe_1913: extracellular solute-binding protein family 5 [K15580]
* Athe_1917: binding-protein-dependent transport systems inner membrane component [K15581]
* Athe_1916: binding-protein-dependent transport systems inner membrane component [K15582]
* Athe_1915: oligopeptide/dipeptide ABC transporter, ATPase subunit [K15583]
* Athe_1914: oligopeptide/dipeptide ABC transporter, ATPase subunit [K10823]
* Athe_2190: periplasmic solute binding protein [K09815]
* Athe_2192: ABC-3 protein [K09816]
* Athe_2191: ABC transporter related [K09817; EC 7.2.2.20]
* Athe_0859: cobalt transport protein [K02008]
* Athe_0860: ABC transporter related [K02006]
* Athe_2544: BioY protein [K03523]
* Athe_2725: BioY protein [K03523]
* Athe_1686: cobalt transport protein [K16785]
* Athe_1688: ABC transporter related [K16786; EC 7.-.-.-]
* Athe_1687: ABC transporter related [K16787; EC 7.-.-.-]
* Athe_0052: ABC-2 type transporter [K09690]
* Athe_0053: ABC transporter related [K09691; EC 7.5.2.14]
* Athe_0112: ABC-type Na+ efflux pump permease component-like protein [K09696]
* Athe_0113: ABC transporter related [K09697; EC 7.2.2.4]
* Athe_1800: protein of unknown function DUF214 [K09811]
* Athe_1801: cell division ATP-binding protein FtsE [K09812]
* Athe_2250: hypothetical protein [K16919]
* Athe_2249: ABC transporter related [K16921]
* Athe_1525: ABC transporter related [K18889]
* Athe_1526: ABC transporter related [K18890]
* Athe_0202: ABC transporter related [K18887]
* Athe_2619: ABC transporter related [K18887]
* Athe_0203: ABC transporter related [K18888]
* Athe_2618: ABC transporter related [K18888]
* Athe_0251: ABC-type bacteriocin transporter [K20344]
* Athe_0327: ABC-type bacteriocin transporter [K20344]
* Athe_1399: ABC transporter related [K20344]

Name of this pathway: ABC transporters - Caldicellulosiruptor bescii
KEGG pathway ate02010
Class: Environmental Information Processing > Membrane transport
